Organism: Vibrio casei. Proteins placed by automatic annotation (unreviewed entries).

Sub-pathway: glycine from L-threonine
Step 1 of 2: L-threonine 3-dehydrogenase (EC 1.1.1.103). Genes: tdh (CIK83_12640, A0A368LJQ8)
  L-threonine + NAD(+) = (2S)-2-amino-3-oxobutanoate + NADH + H(+) [RHEA:13161]
Step 2 of 2: glycine C-acetyltransferase (EC 2.3.1.29). Genes: kbl (CIK83_12645, A0A368LHR9)
  glycine + acetyl-CoA = (2S)-2-amino-3-oxobutanoate + CoA [RHEA:20736]

Pathway: L-threonine degradation via oxydo-reductase pathway (amino-acid degradation) in Vibrio casei.
